PpGpp biosynthesis in Corynebacterium genitalium ATCC 33030

Class: Purine metabolism. Proteins placed by automatic annotation (unreviewed entries).

Sub-pathway: ppGpp from GTP
Step 1 of 2: GTP diphosphokinase (EC 2.7.6.5). Genes: HMPREF0291_11491 (D7WCF3)
  GTP + ATP = guanosine 3'-diphosphate 5'-triphosphate + AMP [RHEA:22088]
